Riboflavin biosynthesis in Rhizobium azibense

Class: Cofactor biosynthesis. Proteins placed by automatic annotation (unreviewed entries).

Sub-pathway: 2-hydroxy-3-oxobutyl phosphate from D-ribulose 5-phosphate
Step 1 of 1: 3,4-dihydroxy-2-butanone-4-phosphate synthase (EC 4.1.99.12). Genes: ribB (EV130_103243, A0A4R3QZ32), ribB (EV130_101726, A0A4R3R7G0)
  D-ribulose 5-phosphate = (2S)-2-hydroxy-3-oxobutyl phosphate + formate + H(+) [RHEA:18457]
Step 1 of 1: 3,4-dihydroxy-2-butanone-4-phosphate synthase (EC 4.1.99.12); GTP cyclohydrolase II (EC 3.5.4.25). Genes: ribBA (EV130_11399, A0A4R3QMV9)
  D-ribulose 5-phosphate = (2S)-2-hydroxy-3-oxobutyl phosphate + formate + H(+) [RHEA:18457]
  GTP + 4 H2O = 2,5-diamino-6-hydroxy-4-(5-phosphoribosylamino)-pyrimidine + formate + 2 phosphate + 3 H(+) [RHEA:23704]

Sub-pathway: riboflavin from 2-hydroxy-3-oxobutyl phosphate and 5-amino-6-(D-ribitylamino)uracil
Step 1 of 2: 6,7-dimethyl-8-ribityllumazine synthase (EC 2.5.1.78). Genes: ribH (EV130_108166, A0A4R3QP23)
  (2S)-2-hydroxy-3-oxobutyl phosphate + 5-amino-6-(D-ribitylamino)uracil = 6,7-dimethyl-8-(1-D-ribityl)lumazine + phosphate + 2 H2O + H(+) [RHEA:26152]

Not placed at a step:
Other members. Genes: EV130_108161 (A0A4R3QPJ7)
